Fatty acid biosynthesis in Trema orientale

Class: Lipid metabolism. Proteins placed by automatic annotation (unreviewed entries).

Member: beta-ketoacyl-[acyl-carrier-protein] synthase III (EC 2.3.1.180). Genes: TorRG33x02_112450 (A0A2P5F5A0)
  malonyl-[ACP] + acetyl-CoA + H(+) = 3-oxobutanoyl-[ACP] + CO2 + CoA [RHEA:12080]
Member: 3-oxoacyl-[acyl-carrier-protein] reductase (EC 1.1.1.100). Genes: TorRG33x02_213630 (A0A2P5EB82), TorRG33x02_189810 (A0A2P5EIG6)
  a (3R)-hydroxyacyl-[ACP] + NADP(+) = a 3-oxoacyl-[ACP] + NADPH + H(+) [RHEA:17397]
Member: very-long-chain 3-oxoacyl-CoA synthase (EC 2.3.1.199). Genes: TorRG33x02_338940 (A0A2P5AWY9), TorRG33x02_337790 (A0A2P5AYK1), TorRG33x02_311620 (A0A2P5BRB1), TorRG33x02_309420 (A0A2P5BTI2), TorRG33x02_286440 (A0A2P5CG24), TorRG33x02_281180 (A0A2P5CKR4), TorRG33x02_242270 (A0A2P5DTB1), TorRG33x02_238970 (A0A2P5DXR1), TorRG33x02_206430 (A0A2P5EDH1), TorRG33x02_182290 (A0A2P5EKH7), TorRG33x02_156950 (A0A2P5ESG0), TorRG33x02_147100 (A0A2P5EVJ5), TorRG33x02_133860 (A0A2P5EYY6), TorRG33x02_127760 (A0A2P5F121), TorRG33x02_127790 (A0A2P5F129), TorRG33x02_122980 (A0A2P5F2F5), TorRG33x02_081750 (A0A2P5FDR0)
  a very-long-chain acyl-CoA + malonyl-CoA + H(+) = a very-long-chain 3-oxoacyl-CoA + CO2 + CoA [RHEA:32727]
Member: very-long-chain (3R)-3-hydroxyacyl-CoA dehydratase (EC 4.2.1.134). Genes: TorRG33x02_308200 (A0A2P5BUU4), TorRG33x02_194540 (A0A2P5EGT6)
  a very-long-chain (3R)-3-hydroxyacyl-CoA = a very-long-chain (2E)-enoyl-CoA + H2O [RHEA:45812]
Other members. Genes: TorRG33x02_149690 (A0A2P5EUB2)
